Organism: Salinicoccus hispanicus. Proteins placed by automatic annotation (unreviewed entries).

Sub-pathway: L-cysteine from L-serine
Step 1 of 2: serine O-acetyltransferase (EC 2.3.1.30). Genes: cysE (GQ671_09310, A0A6N8U745)
  L-serine + acetyl-CoA = O-acetyl-L-serine + CoA [RHEA:24560]
Step 2 of 2: cysteine synthase (EC 2.5.1.47). Genes: cysK (GQ671_09645, A0A6N8TZU7), cysK (GQ671_11635, A0A6N8U486)
  O-acetyl-L-serine + hydrogen sulfide = L-cysteine + acetate [RHEA:14829]

Pathway: L-cysteine biosynthesis (amino-acid biosynthesis) in Salinicoccus hispanicus.
